A KEGG organism pathway
Organism: Xanthomonas tesorieronis (Prokaryotes > Bacteria > other Gammaproteobacteria > Xanthomonas)
The steps and any description are KEGG's general ones. This genome's genes are matched to them by orthology.
Only part of this genome's gene assignments is listed here.

Reactions:
- Acetyl-CoA <=> Acetoacetyl-CoA. 2 Acetyl-CoA <=> CoA + Acetoacetyl-CoA (R00238, EC 2.3.1.9). Catalysed by acetyl-CoA C-acetyltransferase: AB3X08_14890.
- Acetoacetate <=> Acetoacetyl-CoA. Succinyl-CoA + Acetoacetate <=> Succinate + Acetoacetyl-CoA (R00410, EC 2.8.3.5). Catalysed by 3-oxoacid CoA-transferase subunit A: AB3X08_18570.
- Succinate <=> Fumarate. Quinone + Succinate <=> Hydroquinone + Fumarate (R02164, EC 1.3.5.1). Catalysed by succinate dehydrogenase flavoprotein subunit: sdhA (AB3X08_13130); succinate dehydrogenase cytochrome b subunit: sdhC (AB3X08_13140); succinate dehydrogenase membrane anchor subunit: sdhD (AB3X08_13135).
- Pyruvate => (S)-2-Acetolactate. (S)-2-Acetolactate + CO2 <=> 2 Pyruvate (R00226, EC 2.2.1.6). Catalysed by acetolactate synthase I/II/III large subunit: ilvG (AB3X08_04560).
- Crotonoyl-CoA => Butanoyl-CoA. Butanoyl-CoA + NAD+ <=> Crotonoyl-CoA + NADH + H+ (R01171, EC 1.3.1.44). Catalysed by enoyl-[acyl-carrier protein] reductase / trans-2-enoyl-CoA reductase (NAD+): fabV (AB3X08_00225).
- Crotonoyl-CoA <=> (S)-3-Hydroxybutanoyl-CoA. (S)-3-Hydroxybutanoyl-CoA <=> Crotonoyl-CoA + H2O (R03026, EC 4.2.1.150). Catalysed by short-chain-enoyl-CoA hydratase: AB3X08_08585.
- (R)-3-Hydroxybutanoyl-CoA <=> Poly-beta-hydroxybutyrate. n (R)-3-Hydroxybutanoyl-CoA <=> Poly-beta-hydroxybutyrate + n CoA (R04254, EC 2.3.1.304). Catalysed by poly[(R)-3-hydroxyalkanoate] polymerase subunit PhaE: phaE (AB3X08_10765).

The pathway described above: Butanoate metabolism - Xanthomonas tesorieronis
KEGG pathway xts00650
Class: Metabolism > Carbohydrate metabolism
